Organism: Setaria italica
Source: PlantRegMap (part 1 of 3)
Method: promoter scan with the factor's binding motif, no further support

Genes with the motif in their promoter (5354):
Seita.1G000200, Seita.1G001400, Seita.1G001600, Seita.1G001900, Seita.1G002000, Seita.1G002600, Seita.1G002700, Seita.1G003600, Seita.1G003700, Seita.1G003800, Seita.1G004000, Seita.1G005100, Seita.1G007200, Seita.1G007500, Seita.1G007900, Seita.1G008700, Seita.1G009100, Seita.1G009500, Seita.1G011000, Seita.1G012200, Seita.1G012300, Seita.1G012800, Seita.1G014600, Seita.1G015100, Seita.1G015600,
Seita.1G016200, Seita.1G017100, Seita.1G017300, Seita.1G018200, Seita.1G019000, Seita.1G019100, Seita.1G019700, Seita.1G019800, Seita.1G020300, Seita.1G020500, Seita.1G020600, Seita.1G021300, Seita.1G024600, Seita.1G024700, Seita.1G025100, Seita.1G025700, Seita.1G026000, Seita.1G026100, Seita.1G026500, Seita.1G026600, Seita.1G026700, Seita.1G026900, Seita.1G027200, Seita.1G027700, Seita.1G028100,
Seita.1G028600, Seita.1G029300, Seita.1G031700, Seita.1G032600, Seita.1G034000, Seita.1G034200, Seita.1G034800, Seita.1G035100, Seita.1G036000, Seita.1G036300, Seita.1G037800, Seita.1G038700, Seita.1G040300, Seita.1G040900, Seita.1G041000, Seita.1G041400, Seita.1G043700, Seita.1G045100, Seita.1G046100, Seita.1G046400, Seita.1G047300, Seita.1G047800, Seita.1G048000, Seita.1G048400, Seita.1G048500,
Seita.1G049500, Seita.1G050100, Seita.1G050900, Seita.1G051000, Seita.1G051200, Seita.1G052700, Seita.1G053400, Seita.1G054000, Seita.1G054500, Seita.1G054700, Seita.1G055700, Seita.1G055900, Seita.1G056500, Seita.1G056700, Seita.1G056800, Seita.1G057200, Seita.1G058800, Seita.1G058900, Seita.1G059000, Seita.1G059200, Seita.1G059600, Seita.1G060200, Seita.1G060300, Seita.1G061900, Seita.1G063400,
Seita.1G064100, Seita.1G064200, Seita.1G065100, Seita.1G066500, Seita.1G069200, Seita.1G069300, Seita.1G069800, Seita.1G072200, Seita.1G072700, Seita.1G072900, Seita.1G073500, Seita.1G073700, Seita.1G073900, Seita.1G074000, Seita.1G079800, Seita.1G079900, Seita.1G080300, Seita.1G080500, Seita.1G080800, Seita.1G082100, Seita.1G082200, Seita.1G084800, Seita.1G085200, Seita.1G086500, Seita.1G087500,
Seita.1G087600, Seita.1G087700, Seita.1G088400, Seita.1G088500, Seita.1G088800, Seita.1G088900, Seita.1G089300, Seita.1G089600, Seita.1G090400, Seita.1G090500, Seita.1G090600, Seita.1G090800, Seita.1G091400, Seita.1G091700, Seita.1G092000, Seita.1G092100, Seita.1G092200, Seita.1G093600, Seita.1G094700, Seita.1G094800, Seita.1G094900, Seita.1G095100, Seita.1G095300, Seita.1G095900, Seita.1G096200,
Seita.1G097300, Seita.1G098300, Seita.1G099000, Seita.1G099100, Seita.1G099400, Seita.1G099500, Seita.1G101000, Seita.1G101100, Seita.1G101600, Seita.1G102100, Seita.1G102500, Seita.1G105600, Seita.1G105800, Seita.1G106100, Seita.1G106900, Seita.1G107000, Seita.1G107500, Seita.1G107600, Seita.1G107800, Seita.1G107900, Seita.1G109600, Seita.1G109800, Seita.1G109900, Seita.1G111100, Seita.1G111300,
Seita.1G111500, Seita.1G111600, Seita.1G112600, Seita.1G112800, Seita.1G113200, Seita.1G115500, Seita.1G116600, Seita.1G117300, Seita.1G117700, Seita.1G118500, Seita.1G119200, Seita.1G120400, Seita.1G120900, Seita.1G121200, Seita.1G121300, Seita.1G121600, Seita.1G122200, Seita.1G122500, Seita.1G122900, Seita.1G123600, Seita.1G123900, Seita.1G125300, Seita.1G125800, Seita.1G126400, Seita.1G127400,
Seita.1G127800, Seita.1G128100, Seita.1G128400, Seita.1G128800, Seita.1G129500, Seita.1G131300, Seita.1G131500, Seita.1G132700, Seita.1G133300, Seita.1G134000, Seita.1G135500, Seita.1G136300, Seita.1G136900, Seita.1G137900, Seita.1G138600, Seita.1G139400, Seita.1G139600, Seita.1G139900, Seita.1G141700, Seita.1G141900, Seita.1G142100, Seita.1G142800, Seita.1G143100, Seita.1G143500, Seita.1G143800,
Seita.1G144000, Seita.1G144500, Seita.1G145400, Seita.1G145500, Seita.1G145900, Seita.1G146200, Seita.1G146600, Seita.1G147100, Seita.1G147900, Seita.1G148500, Seita.1G149400, Seita.1G150600, Seita.1G151600, Seita.1G151800, Seita.1G151900, Seita.1G153300, Seita.1G154300, Seita.1G154800, Seita.1G154900, Seita.1G156100, Seita.1G156400, Seita.1G158400, Seita.1G160000, Seita.1G160400, Seita.1G160800,
Seita.1G161000, Seita.1G162300, Seita.1G164000, Seita.1G165000, Seita.1G165300, Seita.1G165800, Seita.1G166700, Seita.1G167000, Seita.1G167400, Seita.1G167900, Seita.1G168500, Seita.1G170500, Seita.1G172200, Seita.1G172700, Seita.1G172900, Seita.1G173400, Seita.1G173500, Seita.1G173600, Seita.1G174400, Seita.1G175200, Seita.1G176200, Seita.1G177200, Seita.1G178900, Seita.1G179100, Seita.1G179300,
Seita.1G179400, Seita.1G180400, Seita.1G180600, Seita.1G180800, Seita.1G182200, Seita.1G182600, Seita.1G183200, Seita.1G183800, Seita.1G186300, Seita.1G186500, Seita.1G186900, Seita.1G187300, Seita.1G188000, Seita.1G188100, Seita.1G188200, Seita.1G188300, Seita.1G188900, Seita.1G189300, Seita.1G190100, Seita.1G190300, Seita.1G190500, Seita.1G191300, Seita.1G191400, Seita.1G191700, Seita.1G192000,
Seita.1G193600, Seita.1G193800, Seita.1G194500, Seita.1G196100, Seita.1G196300, Seita.1G196500, Seita.1G197900, Seita.1G198600, Seita.1G199400, Seita.1G200100, Seita.1G200600, Seita.1G201800, Seita.1G202500, Seita.1G202600, Seita.1G203000, Seita.1G203300, Seita.1G203800, Seita.1G204500, Seita.1G204800, Seita.1G205300, Seita.1G206800, Seita.1G207100, Seita.1G208400, Seita.1G209400, Seita.1G209900,
Seita.1G210500, Seita.1G211000, Seita.1G211400, Seita.1G214800, Seita.1G215700, Seita.1G216300, Seita.1G216800, Seita.1G217800, Seita.1G217900, Seita.1G218000, Seita.1G218100, Seita.1G218200, Seita.1G219300, Seita.1G219400, Seita.1G219700, Seita.1G220300, Seita.1G220700, Seita.1G220800, Seita.1G222500, Seita.1G222900, Seita.1G223000, Seita.1G225000, Seita.1G225100, Seita.1G225300, Seita.1G225400,
Seita.1G225600, Seita.1G225700, Seita.1G226500, Seita.1G226600, Seita.1G226800, Seita.1G227100, Seita.1G227500, Seita.1G228300, Seita.1G228900, Seita.1G229100, Seita.1G229200, Seita.1G229500, Seita.1G230500, Seita.1G231100, Seita.1G231200, Seita.1G231400, Seita.1G231600, Seita.1G232200, Seita.1G232400, Seita.1G234500, Seita.1G234600, Seita.1G235000, Seita.1G235400, Seita.1G235500, Seita.1G235800,
Seita.1G236300, Seita.1G237700, Seita.1G237900, Seita.1G239200, Seita.1G241000, Seita.1G241500, Seita.1G241700, Seita.1G244600, Seita.1G245000, Seita.1G245900, Seita.1G246300, Seita.1G247300, Seita.1G247700, Seita.1G248600, Seita.1G249200, Seita.1G249900, Seita.1G251300, Seita.1G253800, Seita.1G254900, Seita.1G255600, Seita.1G256100, Seita.1G256700, Seita.1G257300, Seita.1G257900, Seita.1G258400,
Seita.1G258500, Seita.1G258700, Seita.1G259400, Seita.1G260100, Seita.1G260600, Seita.1G260800, Seita.1G262000, Seita.1G262400, Seita.1G262700, Seita.1G263500, Seita.1G264600, Seita.1G264700, Seita.1G264900, Seita.1G265200, Seita.1G265300, Seita.1G265600, Seita.1G266500, Seita.1G266700, Seita.1G267100, Seita.1G270400, Seita.1G271200, Seita.1G272600, Seita.1G273000, Seita.1G273800, Seita.1G274100,
Seita.1G274200, Seita.1G274400, Seita.1G275700, Seita.1G276900, Seita.1G277100, Seita.1G277200, Seita.1G278400, Seita.1G278700, Seita.1G279000, Seita.1G279200, Seita.1G279700, Seita.1G279800, Seita.1G280800, Seita.1G281200, Seita.1G281600, Seita.1G283000, Seita.1G283400, Seita.1G283500, Seita.1G285800, Seita.1G285900, Seita.1G287200, Seita.1G287500, Seita.1G288400, Seita.1G290000, Seita.1G290100,
Seita.1G290400, Seita.1G290500, Seita.1G290600, Seita.1G291000, Seita.1G291200, Seita.1G291500, Seita.1G294100, Seita.1G295300, Seita.1G297000, Seita.1G297300, Seita.1G298500, Seita.1G298700, Seita.1G298800, Seita.1G300500, Seita.1G300800, Seita.1G301200, Seita.1G304300, Seita.1G304400, Seita.1G304600, Seita.1G305000, Seita.1G305800, Seita.1G306400, Seita.1G306500, Seita.1G306800, Seita.1G308200,
Seita.1G309100, Seita.1G309200, Seita.1G310900, Seita.1G311200, Seita.1G311700, Seita.1G315900, Seita.1G319300, Seita.1G319400, Seita.1G319500, Seita.1G319600, Seita.1G321400, Seita.1G321800, Seita.1G322200, Seita.1G323800, Seita.1G327800, Seita.1G328300, Seita.1G328500, Seita.1G328700, Seita.1G329600, Seita.1G331000, Seita.1G331200, Seita.1G333000, Seita.1G334000, Seita.1G336400, Seita.1G336500,
Seita.1G337000, Seita.1G339600, Seita.1G340000, Seita.1G340200, Seita.1G340600, Seita.1G344000, Seita.1G344300, Seita.1G344400, Seita.1G345700, Seita.1G346200, Seita.1G346500, Seita.1G346700, Seita.1G347100, Seita.1G347600, Seita.1G347700, Seita.1G347900, Seita.1G348700, Seita.1G349900, Seita.1G351000, Seita.1G351400, Seita.1G351900, Seita.1G352500, Seita.1G352700, Seita.1G353300, Seita.1G353900,
Seita.1G354300, Seita.1G354600, Seita.1G355200, Seita.1G358100, Seita.1G358700, Seita.1G358800, Seita.1G359200, Seita.1G359900, Seita.1G360500, Seita.1G361700, Seita.1G363000, Seita.1G363100, Seita.1G363900, Seita.1G364400, Seita.1G365600, Seita.1G366400, Seita.1G367700, Seita.1G370300, Seita.1G370500, Seita.1G370900, Seita.1G371000, Seita.1G372200, Seita.1G372400, Seita.1G372500, Seita.1G372600,
Seita.1G372700, Seita.1G373300, Seita.1G373700, Seita.1G374400, Seita.1G374900, Seita.1G375600, Seita.1G375700, Seita.1G375800, Seita.1G376100, Seita.1G376900, Seita.1G377200, Seita.1G377700, Seita.1G378200, Seita.1G379000, Seita.1G379100, Seita.1G379300, Seita.1G379600, Seita.1G379800, Seita.1G380200, Seita.1G380300, Seita.2G000300, Seita.2G000400, Seita.2G000500, Seita.2G000600, Seita.2G000800,
Seita.2G001600, Seita.2G001700, Seita.2G002300, Seita.2G003200, Seita.2G003400, Seita.2G004900, Seita.2G007600, Seita.2G008000, Seita.2G008400, Seita.2G009500, Seita.2G009700, Seita.2G010700, Seita.2G011800, Seita.2G012300, Seita.2G012500, Seita.2G013400, Seita.2G013700, Seita.2G014000, Seita.2G014100, Seita.2G015200, Seita.2G015400, Seita.2G015500, Seita.2G015600, Seita.2G017200, Seita.2G017300,
Seita.2G017400, Seita.2G017800, Seita.2G018200, Seita.2G018300, Seita.2G019200, Seita.2G020300, Seita.2G020600, Seita.2G021600, Seita.2G021800, Seita.2G021900, Seita.2G022200, Seita.2G022300, Seita.2G022500, Seita.2G023600, Seita.2G023700, Seita.2G023800, Seita.2G024000, Seita.2G024900, Seita.2G026200, Seita.2G026700, Seita.2G026800, Seita.2G027700, Seita.2G028300, Seita.2G028800, Seita.2G029000,
Seita.2G030400, Seita.2G030700, Seita.2G031000, Seita.2G033700, Seita.2G037100, Seita.2G037200, Seita.2G038200, Seita.2G038600, Seita.2G038900, Seita.2G039000, Seita.2G039800, Seita.2G040400, Seita.2G041500, Seita.2G041700, Seita.2G044300, Seita.2G046000, Seita.2G046100, Seita.2G046400, Seita.2G046800, Seita.2G048400, Seita.2G048800, Seita.2G050800, Seita.2G051100, Seita.2G052400, Seita.2G053100,
Seita.2G053500, Seita.2G053900, Seita.2G055000, Seita.2G055200, Seita.2G055600, Seita.2G056200, Seita.2G057100, Seita.2G058700, Seita.2G059800, Seita.2G060200, Seita.2G060400, Seita.2G061000, Seita.2G062200, Seita.2G062600, Seita.2G063900, Seita.2G064700, Seita.2G065900, Seita.2G066200, Seita.2G066600, Seita.2G066700, Seita.2G067200, Seita.2G067300, Seita.2G067400, Seita.2G069300, Seita.2G070000,
Seita.2G070600, Seita.2G071300, Seita.2G071700, Seita.2G073400, Seita.2G073900, Seita.2G074600, Seita.2G075500, Seita.2G075900, Seita.2G076000, Seita.2G076600, Seita.2G076700, Seita.2G077400, Seita.2G077900, Seita.2G078400, Seita.2G079100, Seita.2G081100, Seita.2G081200, Seita.2G081800, Seita.2G082700, Seita.2G083300, Seita.2G083400, Seita.2G083600, Seita.2G084300, Seita.2G084400, Seita.2G085400,
Seita.2G085500, Seita.2G085800, Seita.2G086300, Seita.2G087300, Seita.2G087800, Seita.2G088200, Seita.2G088300, Seita.2G089000, Seita.2G089400, Seita.2G089600, Seita.2G090700, Seita.2G091200, Seita.2G091300, Seita.2G091400, Seita.2G092100, Seita.2G092800, Seita.2G093400, Seita.2G094700, Seita.2G095200, Seita.2G095500, Seita.2G095800, Seita.2G096100, Seita.2G096700, Seita.2G096900, Seita.2G097400,
Seita.2G097500, Seita.2G098000, Seita.2G098300, Seita.2G099400, Seita.2G100600, Seita.2G101000, Seita.2G101800, Seita.2G102000, Seita.2G102100, Seita.2G102200, Seita.2G102400, Seita.2G103200, Seita.2G103700, Seita.2G104100, Seita.2G104500, Seita.2G104800, Seita.2G105000, Seita.2G105400, Seita.2G105600, Seita.2G105900, Seita.2G106000, Seita.2G106400, Seita.2G107000, Seita.2G107100, Seita.2G107800,
Seita.2G108000, Seita.2G108700, Seita.2G109200, Seita.2G111700, Seita.2G111900, Seita.2G112000, Seita.2G113000, Seita.2G113100, Seita.2G114100, Seita.2G114200, Seita.2G114400, Seita.2G114600, Seita.2G116200, Seita.2G117000, Seita.2G117100, Seita.2G117700, Seita.2G117800, Seita.2G118500, Seita.2G119100, Seita.2G119200, Seita.2G119500, Seita.2G119600, Seita.2G120000, Seita.2G120300, Seita.2G120500,
Seita.2G120900, Seita.2G121000, Seita.2G121100, Seita.2G121200, Seita.2G122300, Seita.2G122600, Seita.2G123000, Seita.2G123100, Seita.2G123200, Seita.2G125700, Seita.2G125800, Seita.2G127600, Seita.2G127800, Seita.2G128400, Seita.2G128900, Seita.2G130400, Seita.2G130700, Seita.2G131200, Seita.2G131800, Seita.2G132800, Seita.2G132900, Seita.2G133500, Seita.2G134600, Seita.2G135700, Seita.2G135800,
Seita.2G136000, Seita.2G136300, Seita.2G136700, Seita.2G137500, Seita.2G137600, Seita.2G138700, Seita.2G139500, Seita.2G140000, Seita.2G140400, Seita.2G141900, Seita.2G142200, Seita.2G142700, Seita.2G143200, Seita.2G143700, Seita.2G143900, Seita.2G144100, Seita.2G145900, Seita.2G146000, Seita.2G148000, Seita.2G148300, Seita.2G150200, Seita.2G150500, Seita.2G150900, Seita.2G152000, Seita.2G152500,
Seita.2G154800, Seita.2G155000, Seita.2G155800, Seita.2G156800, Seita.2G158500, Seita.2G158800, Seita.2G158900, Seita.2G159000, Seita.2G159100, Seita.2G159600, Seita.2G160000, Seita.2G160200, Seita.2G160300, Seita.2G160900, Seita.2G161400, Seita.2G162300, Seita.2G162600, Seita.2G163400, Seita.2G164700, Seita.2G165800, Seita.2G166300, Seita.2G166700, Seita.2G168400, Seita.2G168500, Seita.2G168800,
Seita.2G168900, Seita.2G169300, Seita.2G169500, Seita.2G169900, Seita.2G170400, Seita.2G171900, Seita.2G172700, Seita.2G173300, Seita.2G173500, Seita.2G173700, Seita.2G174200, Seita.2G176400, Seita.2G177200, Seita.2G177300, Seita.2G177800, Seita.2G179500, Seita.2G179900, Seita.2G180100, Seita.2G180300, Seita.2G180900, Seita.2G181100, Seita.2G181800, Seita.2G181900, Seita.2G182100, Seita.2G182200,
Seita.2G182400, Seita.2G182900, Seita.2G183200, Seita.2G183300, Seita.2G183600, Seita.2G184400, Seita.2G185000, Seita.2G185800, Seita.2G186800, Seita.2G187100, Seita.2G189100, Seita.2G191700, Seita.2G191900, Seita.2G192600, Seita.2G193400, Seita.2G194400, Seita.2G194500, Seita.2G197600, Seita.2G199100, Seita.2G199300, Seita.2G199900, Seita.2G200400, Seita.2G200500, Seita.2G200900, Seita.2G201100,
Seita.2G202600, Seita.2G202700, Seita.2G203200, Seita.2G204700, Seita.2G205400, Seita.2G206400, Seita.2G206800, Seita.2G207500, Seita.2G208600, Seita.2G209100, Seita.2G209400, Seita.2G209700, Seita.2G211200, Seita.2G211300, Seita.2G212200, Seita.2G212300, Seita.2G212400, Seita.2G214400, Seita.2G214800, Seita.2G214900, Seita.2G215500, Seita.2G215600, Seita.2G215700, Seita.2G216500, Seita.2G216700,
Seita.2G217500, Seita.2G218100, Seita.2G218500, Seita.2G218700, Seita.2G219200, Seita.2G220500, Seita.2G222000, Seita.2G222100, Seita.2G222200, Seita.2G222300, Seita.2G223600, Seita.2G224000, Seita.2G225100, Seita.2G226400, Seita.2G226800, Seita.2G227100, Seita.2G227600, Seita.2G227800, Seita.2G229200, Seita.2G230600, Seita.2G232700, Seita.2G233100, Seita.2G234400, Seita.2G234600, Seita.2G234700,
Seita.2G235900, Seita.2G236300, Seita.2G236600, Seita.2G236700, Seita.2G237600, Seita.2G237700, Seita.2G237800, Seita.2G238200, Seita.2G238300, Seita.2G238700, Seita.2G239400, Seita.2G240200, Seita.2G240300, Seita.2G242300, Seita.2G243800, Seita.2G244100, Seita.2G246500, Seita.2G247700, Seita.2G248100, Seita.2G248300, Seita.2G248800, Seita.2G250900, Seita.2G251400, Seita.2G252600, Seita.2G252900,
Seita.2G253100, Seita.2G253200, Seita.2G253900, Seita.2G254400, Seita.2G254600, Seita.2G255200, Seita.2G255400, Seita.2G256500, Seita.2G257800, Seita.2G258200, Seita.2G258600, Seita.2G259400, Seita.2G259500, Seita.2G259600, Seita.2G260100, Seita.2G260400, Seita.2G260900, Seita.2G261300, Seita.2G263700, Seita.2G264800, Seita.2G264900, Seita.2G265000, Seita.2G265400, Seita.2G265500, Seita.2G266900,
Seita.2G267000, Seita.2G267700, Seita.2G267800, Seita.2G268200, Seita.2G268400, Seita.2G268500, Seita.2G268800, Seita.2G269400, Seita.2G269500, Seita.2G271000, Seita.2G271500, Seita.2G273000, Seita.2G273100, Seita.2G274900, Seita.2G276700, Seita.2G277600, Seita.2G278300, Seita.2G278600, Seita.2G280200, Seita.2G280400, Seita.2G281500, Seita.2G282100, Seita.2G283000, Seita.2G283200, Seita.2G283300,
Seita.2G283500, Seita.2G283900, Seita.2G284400, Seita.2G285000, Seita.2G285500, Seita.2G285600, Seita.2G286500, Seita.2G286600, Seita.2G287700, Seita.2G288000, Seita.2G289200, Seita.2G289300, Seita.2G289600, Seita.2G289700, Seita.2G290700, Seita.2G290800, Seita.2G291800, Seita.2G292200, Seita.2G292300, Seita.2G292800, Seita.2G293100, Seita.2G293300, Seita.2G294200, Seita.2G295800, Seita.2G297400,
Seita.2G298500, Seita.2G300000, Seita.2G300100, Seita.2G300500, Seita.2G301400, Seita.2G302900, Seita.2G303600, Seita.2G303700, Seita.2G303800, Seita.2G304400, Seita.2G304500, Seita.2G304700, Seita.2G305500, Seita.2G305700, Seita.2G306800, Seita.2G307800, Seita.2G308300, Seita.2G308800, Seita.2G310000, Seita.2G310200, Seita.2G310300, Seita.2G311300, Seita.2G311400, Seita.2G311600, Seita.2G312200,
Seita.2G313000, Seita.2G313100, Seita.2G313600, Seita.2G314800, Seita.2G317600, Seita.2G319100, Seita.2G319600, Seita.2G321000, Seita.2G321400, Seita.2G321600, Seita.2G322700, Seita.2G323300, Seita.2G323800, Seita.2G323900, Seita.2G325300, Seita.2G325400, Seita.2G325500, Seita.2G326300, Seita.2G326700, Seita.2G326800, Seita.2G327100, Seita.2G328400, Seita.2G329000, Seita.2G330200, Seita.2G330300,
Seita.2G331100, Seita.2G333600, Seita.2G334000, Seita.2G334700, Seita.2G335000, Seita.2G335100, Seita.2G335400, Seita.2G336500, Seita.2G337100, Seita.2G337700, Seita.2G338100, Seita.2G338400, Seita.2G340200, Seita.2G341600, Seita.2G343400, Seita.2G343800, Seita.2G344700, Seita.2G344800, Seita.2G345300, Seita.2G345800, Seita.2G346000, Seita.2G346200, Seita.2G346600, Seita.2G346700, Seita.2G350200,
Seita.2G351200, Seita.2G352300, Seita.2G352800, Seita.2G352900, Seita.2G353200, Seita.2G353600, Seita.2G353800, Seita.2G354800, Seita.2G356600, Seita.2G357100, Seita.2G358300, Seita.2G358800, Seita.2G360100, Seita.2G360400, Seita.2G360900, Seita.2G361600, Seita.2G362100, Seita.2G362200, Seita.2G362300, Seita.2G362400, Seita.2G362700, Seita.2G365600, Seita.2G365900, Seita.2G366300, Seita.2G367200,
Seita.2G368300, Seita.2G369000, Seita.2G370700, Seita.2G370900, Seita.2G371400, Seita.2G371500, Seita.2G372800, Seita.2G374000, Seita.2G376400, Seita.2G376600, Seita.2G377000, Seita.2G378500, Seita.2G379800, Seita.2G380400, Seita.2G381100, Seita.2G381600, Seita.2G383000, Seita.2G383700, Seita.2G384000, Seita.2G384100, Seita.2G384300, Seita.2G384600, Seita.2G385300, Seita.2G385700, Seita.2G387300,
Seita.2G387400, Seita.2G387700, Seita.2G390900, Seita.2G391000, Seita.2G391200, Seita.2G391300, Seita.2G391400, Seita.2G391500, Seita.2G391600, Seita.2G392100, Seita.2G392200, Seita.2G392700, Seita.2G393400, Seita.2G393900, Seita.2G394500, Seita.2G395300, Seita.2G395500, Seita.2G396700, Seita.2G397700, Seita.2G398000, Seita.2G398200, Seita.2G398600, Seita.2G399200, Seita.2G399300, Seita.2G399600,
Seita.2G399800, Seita.2G400400, Seita.2G401000, Seita.2G401100, Seita.2G401600, Seita.2G402400, Seita.2G402800, Seita.2G403200, Seita.2G403300, Seita.2G405000, Seita.2G405200, Seita.2G408400, Seita.2G408700, Seita.2G409200, Seita.2G409500, Seita.2G410000, Seita.2G410200, Seita.2G410700, Seita.2G411300, Seita.2G411400, Seita.2G411700, Seita.2G412000, Seita.2G412800, Seita.2G412900, Seita.2G413400,
Seita.2G413600, Seita.2G413900, Seita.2G414000, Seita.2G414200, Seita.2G415100, Seita.2G415900, Seita.2G416100, Seita.2G417600, Seita.2G417700, Seita.2G418000, Seita.2G418500, Seita.2G419200, Seita.2G419300, Seita.2G420000, Seita.2G420800, Seita.2G422500, Seita.2G422800, Seita.2G423000, Seita.2G425900, Seita.2G426200, Seita.2G429000, Seita.2G429900, Seita.2G431900, Seita.2G433500, Seita.2G434900,
Seita.2G435200, Seita.2G436700, Seita.2G437400, Seita.2G437600, Seita.2G437900, Seita.2G439200, Seita.2G439900, Seita.2G440400, Seita.2G440500, Seita.2G440700, Seita.2G441600, Seita.2G441700, Seita.2G442200, Seita.2G442300, Seita.2G443800, Seita.2G444200, Seita.2G445000, Seita.2G445200, Seita.3G000600, Seita.3G000700, Seita.3G001000, Seita.3G001300, Seita.3G001400, Seita.3G002500, Seita.3G002800,
Seita.3G003500, Seita.3G004900, Seita.3G005300, Seita.3G006000, Seita.3G006800, Seita.3G007200, Seita.3G008300, Seita.3G008800, Seita.3G009200, Seita.3G009700, Seita.3G010100, Seita.3G010200, Seita.3G010500, Seita.3G011200, Seita.3G013400, Seita.3G013500, Seita.3G013600, Seita.3G014900, Seita.3G016300, Seita.3G017700, Seita.3G019000, Seita.3G019300, Seita.3G019400, Seita.3G019600, Seita.3G020600,
Seita.3G021100, Seita.3G021900, Seita.3G024200, Seita.3G025200, Seita.3G025400, Seita.3G026600, Seita.3G027100, Seita.3G027400, Seita.3G028400, Seita.3G029900, Seita.3G031000, Seita.3G031300, Seita.3G031800, Seita.3G032100, Seita.3G032500, Seita.3G032700, Seita.3G034700, Seita.3G034800, Seita.3G035400, Seita.3G035500, Seita.3G035800, Seita.3G036000, Seita.3G036600, Seita.3G037000, Seita.3G037300,
Seita.3G038500, Seita.3G038800, Seita.3G038900, Seita.3G039300, Seita.3G039900, Seita.3G040600, Seita.3G040800, Seita.3G041100, Seita.3G042900, Seita.3G044100, Seita.3G044200, Seita.3G044700, Seita.3G046400, Seita.3G046500, Seita.3G047400, Seita.3G047700, Seita.3G047800, Seita.3G048100, Seita.3G048500, Seita.3G048700, Seita.3G048800, Seita.3G049200, Seita.3G049300, Seita.3G050900, Seita.3G051000,
Seita.3G051100, Seita.3G051400, Seita.3G051900, Seita.3G052000, Seita.3G052100, Seita.3G052600, Seita.3G052700, Seita.3G053500, Seita.3G054100, Seita.3G054300, Seita.3G055800, Seita.3G056700, Seita.3G056900, Seita.3G057400, Seita.3G058500, Seita.3G058800, Seita.3G058900, Seita.3G059300, Seita.3G060000, Seita.3G061300, Seita.3G062000, Seita.3G062100, Seita.3G063100, Seita.3G063500, Seita.3G066400,
Seita.3G067500, Seita.3G067600, Seita.3G067700, Seita.3G068500, Seita.3G069100, Seita.3G069300, Seita.3G069800, Seita.3G070200, Seita.3G071100, Seita.3G071500, Seita.3G071800, Seita.3G072200, Seita.3G072400, Seita.3G072500, Seita.3G072600, Seita.3G073500, Seita.3G074000, Seita.3G074300, Seita.3G075300, Seita.3G075700, Seita.3G076000, Seita.3G076100, Seita.3G076700, Seita.3G076800, Seita.3G077200,
Seita.3G077300, Seita.3G077600, Seita.3G079000, Seita.3G079200, Seita.3G079800, Seita.3G080200, Seita.3G080700, Seita.3G081300, Seita.3G081800, Seita.3G083800, Seita.3G083900, Seita.3G084200, Seita.3G084900, Seita.3G085100, Seita.3G086500, Seita.3G087200, Seita.3G087900, Seita.3G088000, Seita.3G088300, Seita.3G089300, Seita.3G089800, Seita.3G089900, Seita.3G090000, Seita.3G090700, Seita.3G091000,
Seita.3G091900, Seita.3G092000, Seita.3G092900, Seita.3G093400, Seita.3G093800, Seita.3G094000, Seita.3G094700, Seita.3G095700, Seita.3G096200, Seita.3G097400, Seita.3G097900, Seita.3G098000, Seita.3G098300, Seita.3G099600, Seita.3G099700, Seita.3G100100, Seita.3G102400, Seita.3G102900, Seita.3G103200, Seita.3G104200, Seita.3G104600, Seita.3G104800, Seita.3G106500, Seita.3G106600, Seita.3G106900,
Seita.3G108000, Seita.3G108900, Seita.3G109500, Seita.3G109600, Seita.3G109700, Seita.3G112300, Seita.3G112500, Seita.3G113200, Seita.3G114600, Seita.3G115000, Seita.3G115100, Seita.3G115600, Seita.3G116800, Seita.3G117000, Seita.3G117500, Seita.3G117600, Seita.3G117700, Seita.3G118300, Seita.3G118400, Seita.3G118500, Seita.3G118900, Seita.3G120000, Seita.3G120300, Seita.3G120900, Seita.3G121000,
Seita.3G121700, Seita.3G122000, Seita.3G123000, Seita.3G123900, Seita.3G124000, Seita.3G124400, Seita.3G125400, Seita.3G125500, Seita.3G126300, Seita.3G127000, Seita.3G127100, Seita.3G128100, Seita.3G128900, Seita.3G129700, Seita.3G130600, Seita.3G131000, Seita.3G132700, Seita.3G133800, Seita.3G134000, Seita.3G134900, Seita.3G137000, Seita.3G139000, Seita.3G139700, Seita.3G140700, Seita.3G141900,
Seita.3G145600, Seita.3G146100, Seita.3G146700, Seita.3G147100, Seita.3G147200, Seita.3G147900, Seita.3G148300, Seita.3G148900, Seita.3G149800, Seita.3G151500, Seita.3G151800, Seita.3G152400, Seita.3G152800, Seita.3G153100, Seita.3G153400, Seita.3G153500, Seita.3G154900, Seita.3G155500, Seita.3G155700, Seita.3G156900, Seita.3G157000, Seita.3G157400, Seita.3G158300, Seita.3G158400, Seita.3G158500,
Seita.3G160300, Seita.3G160700, Seita.3G161500, Seita.3G162100, Seita.3G164200, Seita.3G165900, Seita.3G167300, Seita.3G169400, Seita.3G170200, Seita.3G171300, Seita.3G173400, Seita.3G173800, Seita.3G174400, Seita.3G174500, Seita.3G175500, Seita.3G178700, Seita.3G178900, Seita.3G180300, Seita.3G180600, Seita.3G181000, Seita.3G182100, Seita.3G182300, Seita.3G183200, Seita.3G183300, Seita.3G183500,
Seita.3G183900, Seita.3G185100, Seita.3G185500, Seita.3G186600, Seita.3G187700, Seita.3G189100, Seita.3G190300, Seita.3G190900, Seita.3G192800, Seita.3G193200, Seita.3G193500, Seita.3G193900, Seita.3G195200, Seita.3G196500, Seita.3G198400, Seita.3G199100, Seita.3G199600, Seita.3G200500, Seita.3G202700, Seita.3G203300, Seita.3G203800, Seita.3G205200, Seita.3G210900, Seita.3G211000, Seita.3G211100,
Seita.3G211200, Seita.3G211500, Seita.3G212100, Seita.3G212200, Seita.3G212300, Seita.3G213000, Seita.3G213400, Seita.3G214500, Seita.3G214800, Seita.3G215000, Seita.3G215800, Seita.3G216300, Seita.3G216500, Seita.3G217600, Seita.3G218100, Seita.3G218200, Seita.3G220100, Seita.3G220300, Seita.3G220500, Seita.3G222400, Seita.3G222700, Seita.3G223300, Seita.3G224900, Seita.3G226000, Seita.3G226900,
Seita.3G227900, Seita.3G230800, Seita.3G231700, Seita.3G231800, Seita.3G231900, Seita.3G232100, Seita.3G233800, Seita.3G234400, Seita.3G234600, Seita.3G235500, Seita.3G235800, Seita.3G235900, Seita.3G236300, Seita.3G237900, Seita.3G238100, Seita.3G238200, Seita.3G239300, Seita.3G239900, Seita.3G240200, Seita.3G240800, Seita.3G241000, Seita.3G241100, Seita.3G241400, Seita.3G241900, Seita.3G242000,
Seita.3G242600, Seita.3G243000, Seita.3G243300, Seita.3G243700, Seita.3G244000, Seita.3G244800, Seita.3G245200, Seita.3G247600, Seita.3G249500, Seita.3G250100, Seita.3G250400, Seita.3G250500, Seita.3G251500, Seita.3G252500, Seita.3G252600, Seita.3G254200, Seita.3G255100, Seita.3G255700, Seita.3G256900, Seita.3G257000, Seita.3G259300, Seita.3G260300, Seita.3G261000, Seita.3G261100, Seita.3G265700,
Seita.3G266400, Seita.3G266600, Seita.3G267300, Seita.3G267600, Seita.3G267700, Seita.3G268100, Seita.3G269200, Seita.3G270800, Seita.3G271900, Seita.3G273200, Seita.3G274700, Seita.3G274800, Seita.3G275300, Seita.3G276600, Seita.3G277100, Seita.3G278500, Seita.3G279000, Seita.3G279900, Seita.3G280100, Seita.3G280600, Seita.3G280900, Seita.3G281700, Seita.3G282100, Seita.3G282600, Seita.3G282900,
Seita.3G283700, Seita.3G284900, Seita.3G286100, Seita.3G286500, Seita.3G287500, Seita.3G287900, Seita.3G288000, Seita.3G288800, Seita.3G288900, Seita.3G289100, Seita.3G289300, Seita.3G291600, Seita.3G291700, Seita.3G291800, Seita.3G291900, Seita.3G292100, Seita.3G292400, Seita.3G292500, Seita.3G292700, Seita.3G293000, Seita.3G293500, Seita.3G294000, Seita.3G295900, Seita.3G296500, Seita.3G296600,
Seita.3G297100, Seita.3G297600, Seita.3G297700, Seita.3G298500, Seita.3G298900, Seita.3G299200, Seita.3G299700, Seita.3G300100, Seita.3G300500, Seita.3G301500, Seita.3G302100, Seita.3G302400, Seita.3G302800, Seita.3G302900, Seita.3G305100, Seita.3G305500, Seita.3G305800, Seita.3G306200, Seita.3G306300, Seita.3G306900, Seita.3G307400, Seita.3G308200, Seita.3G308800, Seita.3G309100, Seita.3G312100,
Seita.3G312600, Seita.3G312800, Seita.3G313500, Seita.3G314100, Seita.3G314400, Seita.3G315200, Seita.3G315800, Seita.3G317700, Seita.3G317800, Seita.3G318200, Seita.3G318500, Seita.3G318900, Seita.3G320400, Seita.3G320700, Seita.3G321100, Seita.3G322800, Seita.3G323000, Seita.3G323100, Seita.3G324700, Seita.3G324900, Seita.3G328300, Seita.3G328700, Seita.3G329700, Seita.3G330100, Seita.3G330300,
Seita.3G331700, Seita.3G332200, Seita.3G333200, Seita.3G333800, Seita.3G335100, Seita.3G335900, Seita.3G337100, Seita.3G338200, Seita.3G338800, Seita.3G340000, Seita.3G340900, Seita.3G341700, Seita.3G342200, Seita.3G342500, Seita.3G343500, Seita.3G343600, Seita.3G343700, Seita.3G343800, Seita.3G344000, Seita.3G345500, Seita.3G347600, Seita.3G348400, Seita.3G348600, Seita.3G348900, Seita.3G349000,
Seita.3G349400, Seita.3G349600, Seita.3G350900, Seita.3G351400, Seita.3G351700, Seita.3G352300, Seita.3G352800, Seita.3G352900, Seita.3G353200, Seita.3G353700, Seita.3G354000, Seita.3G354300, Seita.3G355600, Seita.3G355900, Seita.3G356500, Seita.3G357100, Seita.3G357200, Seita.3G358500, Seita.3G358800, Seita.3G358900, Seita.3G359100, Seita.3G359300, Seita.3G360300, Seita.3G360900, Seita.3G361700

Regulon: Seita.3G327800 targets
